A KEGG organism pathway
Organism: Desulfosarcina alkanivorans (Prokaryotes > Bacteria > Thermodesulfobacteriota > Desulfosarcina)
Derived from the reference map by orthology, which does not show that the pathway is active here.
Only part of this genome's gene assignments is listed here.

Reaction sequence 1 (genes listed for only part of it):
(1) GTP => 2,5-Diamino-6-(5-phospho-D-ribosylamino)pyrimidin-4(3H)-one. GTP + 4 H2O <=> Formate + 2,5-Diamino-6-(5-phospho-D-ribosylamino)pyrimidin-4(3H)-one + 2 Orthophosphate (R00425, EC 3.5.4.25). Catalysed by 3,4-dihydroxy 2-butanone 4-phosphate synthase / GTP cyclohydrolase II: ribA (DSCA_30480).
(2) 2,5-Diamino-6-(5-phospho-D-ribosylamino)pyrimidin-4(3H)-one => 5-Amino-6-(5'-phosphoribosylamino)uracil. 2,5-Diamino-6-(5-phospho-D-ribosylamino)pyrimidin-4(3H)-one + H2O <=> 5-Amino-6-(5'-phosphoribosylamino)uracil + Ammonia (R03459, EC 3.5.4.26). Catalysed by diaminohydroxyphosphoribosylaminopyrimidine deaminase / 5-amino-6-(5-phosphoribosylamino)uracil reductase: DSCA_30460.
(3) 5-Amino-6-(5'-phosphoribosylamino)uracil => 5-Amino-6-(5'-phospho-D-ribitylamino)uracil. 5-Amino-6-(5'-phospho-D-ribitylamino)uracil + NADP+ <=> 5-Amino-6-(5'-phosphoribosylamino)uracil + NADPH + H+ (R03458, EC 1.1.1.193). Catalysed by diaminohydroxyphosphoribosylaminopyrimidine deaminase / 5-amino-6-(5-phosphoribosylamino)uracil reductase: DSCA_30460.
(4) 5-Amino-6-(5'-phospho-D-ribitylamino)uracil => 5-Amino-6-(1-D-ribitylamino)uracil. Reaction R07280.
(5) New starting compound: D-Ribulose 5-phosphate => L-3,4-Dihydroxybutan-2-one 4-phosphate. D-Ribulose 5-phosphate <=> L-3,4-Dihydroxybutan-2-one 4-phosphate + Formate (R07281, EC 4.1.99.12). Catalysed by 3,4-dihydroxy 2-butanone 4-phosphate synthase / GTP cyclohydrolase II: ribA.
(6) 5-Amino-6-(1-D-ribitylamino)uracil + L-3,4-Dihydroxybutan-2-one 4-phosphate => 6,7-Dimethyl-8-(D-ribityl)lumazine. 5-Amino-6-(1-D-ribitylamino)uracil + L-3,4-Dihydroxybutan-2-one 4-phosphate <=> 6,7-Dimethyl-8-(D-ribityl)lumazine + 2 H2O + Orthophosphate (R04457, EC 2.5.1.78). Catalysed by 6,7-dimethyl-8-ribityllumazine synthase: ribH (DSCA_30490).
(7) 6,7-Dimethyl-8-(D-ribityl)lumazine => Riboflavin. 2 6,7-Dimethyl-8-(D-ribityl)lumazine <=> Riboflavin + 5-Amino-6-(1-D-ribitylamino)uracil (R00066, EC 2.5.1.9). Catalysed by riboflavin synthase: ribE (DSCA_30470).
(8) Riboflavin => FMN. ATP + Riboflavin <=> ADP + FMN (R00549, EC 2.7.1.26). Catalysed by riboflavin kinase / FMN adenylyltransferase: ribF (DSCA_13660).
(9) FMN => FAD. ATP + FMN <=> Diphosphate + FAD (R00161, EC 2.7.7.2). Catalysed by riboflavin kinase / FMN adenylyltransferase: ribF.

Further reactions:
Dimethylallyl phosphate + Reduced FMN => Prenylated FMNH2. Dimethylallyl phosphate + Reduced FMN <=> Prenylated FMNH2 + Orthophosphate (R11225, EC 2.5.1.129). Catalysed by flavin prenyltransferase: DSCA_05020.
Dimethylallyl diphosphate => Dimethylallyl phosphate. Dimethylallyl diphosphate + H2O <=> Dimethylallyl phosphate + Orthophosphate (R12896, EC 3.6.1.-). Catalysed by ADP-ribose diphosphatase: DSCA_01970, DSCA_08670, DSCA_09100.
Prenol => Dimethylallyl phosphate. Prenol + ATP <=> Dimethylallyl phosphate + ADP (R12897, EC 2.7.1.-). Catalysed by hydroxyethylthiazole kinase: thiM (DSCA_24670).

This pathway is Riboflavin metabolism - Desulfosarcina alkanivorans.
KEGG pathway dalk00740
Class: Metabolism > Metabolism of cofactors and vitamins
